Organism: Camellia sinensis. Proteins placed by automatic annotation (unreviewed entries).

Other members. Genes: HYC85_016646 (A0A7J7H3X6), HYC85_006404 (A0A7J7HNF9), HYC85_007237 (A0A7J7HQA5)

Pathway: polypeptide chain elongation (protein biosynthesis) in Camellia sinensis.
